EMBL GEMs Nonlabens dokdonensis DSW 6: Exchange and demand reactions
Organism: Nonlabens dokdonensis DSW 6
131 reactions.

Boundary reactions, extracellular space, both ways: (S)-Propane-1,2-diol; D-Glucose; H2O; H+; Bicarbonate; 2-Oxobutanoate; L-Leucine; 3'-AMP; 3-Hydroxypropanoate; 3-Methylbutanoic acid; L-alanine-D-glutamate-meso-2,6-diaminoheptanedioate; L-Alanine; Chloride; 4-Aminobutanoate; Acetaldehyde; Acetate; Phosphate; R Acetoin; Ammonium; L-Malate; D-Alanyl-D-alanine; L-Asparagine; D-Alanine; L-Glutamine; Glycine; L-Arginine; Allantoin; Cys-Gly; Maltose; Amylose (n=300 repeat units, alpha-1,4-glc); N-Acetyl-D-glucosamine(anhydrous)N-Acetylmuramic acid; Fe3+; L-Lysine; Ornithine; L-Aspartate; Arsenite; Arsenate; Potassium; L-Proline; Methanol; Butyrate (n-C4:0); Calcium; Catechol; Citrate; Magnesium; Mn2+; Co2+; Zinc; Succinate; Formate; Cold adapted KDO(2)-lipid (A); Oxalate; CO2; Cu2+; Cu+; O2; L-Glutamate; Cytidine; Diacetyl; Deoxycytidine; D-Serine; Ethanol; H2; Fe2+; Enterochelin; Fe-enterobactin; Ferrioxamine-G-fe; Ferrioxamine-G; Fumarate; D-Glucose 1-phosphate; Sn-Glycero-3-phosphoethanolamine; Alpha-D-Galactose 1-phosphate; D-Galactose; Galactitol; D-Gluconate; D-Glucuronate; Beta-1,3/1,4-glucan (Barley, n=6, Glc beta1->3,4 Glc); Beta-1,3/1,4-glucan (Barley, n=4, Glc beta1->3,4 Glc); Glycolate; Glycogen (n=1500 repeat units) (glc alpha 1,4/6 glc); Glycerol; Guanine; Hydrogen sulfide; 4-Hydroxyphenylacetate; Hypoxanthine; Taurine; Isobutyrate; L-Isoleucine; Myo-Inositol; KDO(2)-lipid IV(A); Lactose; L-alanine-L-glutamate; L-Lactate; Laminaribiose; Laminarin (n=30 repeat units, beta -1,3 glc); Maltoheptaose; Mannotetraose; Melibiose; Undecaprenyl diphosphate; Nicotinate; NMN; Nicotinamide; Nitrite; N Ribosylnicotinamide C11H15N2O5; Nitrate; Uridine; Undecaprenyl diphosphate galactose-rhamnose-mannose-abequose-acetyl; Phenylacetic acid; Propionate (n-C3:0); L-Prolinylglycine; Pyruvate; Sulfate; L-Valine; Urea; Salmochelin-S4-Fe-III; Salmochelin-S4; Sulfur; D-tartrate; Thiamin; Thymidine; Toluene; Trehalose; Undecaprenyl phosphate; Xanthosine; Xylan (12 backbone units, 3 glcur side chain); Xylan (4 backbone units, 1 glcur side chain); Xylan (8 backbone units, 2 glcur side chain).

Boundary reactions, cytosol, leaves the system: P-Cresol; 5'-deoxyribose; Heme O; Lipoate (protein bound).